Polypeptide chain elongation in Buchnera aphidicola (Anoecia oenotherae)

Class: Protein biosynthesis. Proteins placed by automatic annotation (unreviewed entries).

Other members. Genes: efp (D9V65_00095, A0A4D6XPG2)
